Pathway: Valine, leucine and isoleucine degradation - Amycolatopsis rhabdoformis
KEGG pathway arhd00280
Organism: Amycolatopsis rhabdoformis (Prokaryotes > Bacteria > Actinomycetota > Amycolatopsis)
Projected from a reference pathway through KEGG orthologs, so not all of it need apply to this organism.
Only part of this genome's gene assignments is listed here.
Class: Metabolism > Amino acid metabolism

## Propanoyl-CoA metabolism, propanoyl-CoA => succinyl-CoA (module M00741, complete in this genome)
1) Propanoyl-CoA => (S)-Methylmalonyl-CoA. ATP + Propanoyl-CoA + HCO3- <=> ADP + Orthophosphate + (S)-Methylmalonyl-CoA (R01859, EC 6.4.1.3). Catalysed by propionyl-CoA carboxylase beta subunit: VSH64_21310; acetyl-CoA/propionyl-CoA/long-chain acyl-CoA carboxylase, biotin carboxylase, biotin carboxyl carrier protein: VSH64_15110, VSH64_42260; propionyl-CoA/long-chain acyl-CoA carboxylase carboxyl transferase subunit: VSH64_42330; acyl-CoA carboxylase epsilon subunit: VSH64_26585, VSH64_42325.
2) (S)-Methylmalonyl-CoA <=> (R)-Methylmalonyl-CoA. (R)-Methylmalonyl-CoA <=> (S)-Methylmalonyl-CoA (R02765, EC 5.1.99.1). Catalysed by methylmalonyl-CoA/ethylmalonyl-CoA epimerase: mce (VSH64_46060).
3) (R)-Methylmalonyl-CoA <=> Succinyl-CoA (R00833, EC 5.4.99.2). Catalysed by methylmalonyl-CoA mutase: VSH64_42150, scpA (VSH64_42155).

## Leucine degradation, leucine => acetoacetate + acetyl-CoA (module M00036, partly present)
1) L-Leucine <=> 4-Methyl-2-oxopentanoate. L-Leucine + 2-Oxoglutarate <=> 4-Methyl-2-oxopentanoate + L-Glutamate (R01090, EC 2.6.1.42). Catalysed by branched-chain amino acid aminotransferase: VSH64_00120.
2) 4-Methyl-2-oxopentanoate + Enzyme N6-(lipoyl)lysine => [Dihydrolipoyllysine-residue (2-methylpropanoyl)transferase] S-(3-methylbutanoyl)dihydrolipoyllysine. 4-Methyl-2-oxopentanoate + Thiamin diphosphate <=> 3-Methyl-1-hydroxybutyl-ThPP + CO2 (R07601, EC 1.2.4.4). Catalysed by 2-oxoisovalerate dehydrogenase E1 component subunit alpha: pdhA (VSH64_26715), pdhA (VSH64_36220); 2-oxoisovalerate dehydrogenase E1 component subunit beta: VSH64_26720, VSH64_36225; 2-oxoisovalerate dehydrogenase E1 component: VSH64_07075, VSH64_27520. Then: 3-Methyl-1-hydroxybutyl-ThPP + Enzyme N6-(lipoyl)lysine <=> [Dihydrolipoyllysine-residue (2-methylpropanoyl)transferase] S-(3-methylbutanoyl)dihydrolipoyllysine + Thiamin diphosphate (R07602, EC 1.2.4.4). Catalysed by 2-oxoisovalerate dehydrogenase E1 component subunit alpha: pdhA; 2-oxoisovalerate dehydrogenase E1 component subunit beta: VSH64_26720, VSH64_36225; 2-oxoisovalerate dehydrogenase E1 component: VSH64_07075, VSH64_27520.
3) [Dihydrolipoyllysine-residue (2-methylpropanoyl)transferase] S-(3-methylbutanoyl)dihydrolipoyllysine => 3-Methylbutanoyl-CoA + Enzyme N6-(dihydrolipoyl)lysine. 3-Methylbutanoyl-CoA + Enzyme N6-(dihydrolipoyl)lysine <=> CoA + [Dihydrolipoyllysine-residue (2-methylpropanoyl)transferase] S-(3-methylbutanoyl)dihydrolipoyllysine (R04097, EC 2.3.1.168). Catalysed by 2-oxoisovalerate dehydrogenase E2 component (dihydrolipoyl transacylase): VSH64_26725, VSH64_36230.
4) Enzyme N6-(dihydrolipoyl)lysine => Enzyme N6-(lipoyl)lysine. Enzyme N6-(dihydrolipoyl)lysine + NAD+ <=> Enzyme N6-(lipoyl)lysine + NADH + H+ (R07618, EC 1.8.1.4). Catalysed by dihydrolipoyl dehydrogenase: lpdA (VSH64_00085), lpdA (VSH64_24130).
5) From the product of step 3: 3-Methylbutanoyl-CoA => 3-Methylcrotonyl-CoA. 3-Methylbutanoyl-CoA + FAD <=> 3-Methylcrotonyl-CoA + FADH2 (R04095, EC 1.3.8.7). Catalysed by acyl-CoA dehydrogenase: VSH64_22170, VSH64_31815, VSH64_45930.
6) 3-Methylcrotonyl-CoA => 3-Methylglutaconyl-CoA. ATP + 3-Methylcrotonyl-CoA + HCO3- <=> ADP + Orthophosphate + 3-Methylglutaconyl-CoA (R04138, EC 6.4.1.4). Catalysed by 3-methylcrotonyl-CoA carboxylase alpha subunit: VSH64_19340; 3-methylcrotonyl-CoA carboxylase beta subunit: VSH64_28980.
7) 3-Methylglutaconyl-CoA <=> (S)-3-Hydroxy-3-methylglutaryl-CoA. Reaction R02085.
8) (S)-3-Hydroxy-3-methylglutaryl-CoA => Acetoacetate. Reaction R01360.

## Further reactions
- 3-Methyl-2-oxobutanoic acid + Thiamin diphosphate => 2-Methyl-1-hydroxypropyl-ThPP. 3-Methyl-2-oxobutanoic acid + Thiamin diphosphate <=> 2-Methyl-1-hydroxypropyl-ThPP + CO2 (R07599, EC 1.2.4.4). Catalysed by 2-oxoisovalerate dehydrogenase E1 component subunit alpha: pdhA; 2-oxoisovalerate dehydrogenase E1 component subunit beta: VSH64_26720, VSH64_36225; 2-oxoisovalerate dehydrogenase E1 component: VSH64_07075, VSH64_27520.
- 2-Methyl-1-hydroxypropyl-ThPP + Enzyme N6-(lipoyl)lysine <=> [Dihydrolipoyllysine-residue (2-methylpropanoyl)transferase] S-(2-methylpropanoyl)dihydrolipoyllysine + Thiamin diphosphate (R07600, EC 1.2.4.4). Catalysed by 2-oxoisovalerate dehydrogenase E1 component subunit alpha: pdhA; 2-oxoisovalerate dehydrogenase E1 component subunit beta: VSH64_26720, VSH64_36225; 2-oxoisovalerate dehydrogenase E1 component: VSH64_07075, VSH64_27520.
- (S)-3-Methyl-2-oxopentanoic acid + Thiamin diphosphate => 2-Methyl-1-hydroxybutyl-ThPP. (S)-3-Methyl-2-oxopentanoic acid + Thiamin diphosphate <=> 2-Methyl-1-hydroxybutyl-ThPP + CO2 (R07603, EC 1.2.4.4). Catalysed by 2-oxoisovalerate dehydrogenase E1 component subunit alpha: pdhA; 2-oxoisovalerate dehydrogenase E1 component subunit beta: VSH64_26720, VSH64_36225; 2-oxoisovalerate dehydrogenase E1 component: VSH64_07075, VSH64_27520.
- Enzyme N6-(lipoyl)lysine + 2-Methyl-1-hydroxybutyl-ThPP => [Dihydrolipoyllysine-residue (2-methylpropanoyl)transferase] S-(2-methylbutanoyl)dihydrolipoyllysine + Thiamin diphosphate. 2-Methyl-1-hydroxybutyl-ThPP + Enzyme N6-(lipoyl)lysine <=> [Dihydrolipoyllysine-residue (2-methylpropanoyl)transferase] S-(2-methylbutanoyl)dihydrolipoyllysine + Thiamin diphosphate (R07604, EC 1.2.4.4). Catalysed by 2-oxoisovalerate dehydrogenase E1 component subunit alpha: pdhA; 2-oxoisovalerate dehydrogenase E1 component subunit beta: VSH64_26720, VSH64_36225; 2-oxoisovalerate dehydrogenase E1 component: VSH64_07075, VSH64_27520.
- [Dihydrolipoyllysine-residue (2-methylpropanoyl)transferase] S-(2-methylbutanoyl)dihydrolipoyllysine => (S)-2-Methylbutanoyl-CoA + Enzyme N6-(dihydrolipoyl)lysine. (S)-2-Methylbutanoyl-CoA + Enzyme N6-(dihydrolipoyl)lysine <=> CoA + [Dihydrolipoyllysine-residue (2-methylpropanoyl)transferase] S-(2-methylbutanoyl)dihydrolipoyllysine (R03174, EC 2.3.1.168). Catalysed by 2-oxoisovalerate dehydrogenase E2 component (dihydrolipoyl transacylase): VSH64_26725, VSH64_36230.
- (S)-2-Methylbutanoyl-CoA => 2-Methylbut-2-enoyl-CoA. (S)-2-Methylbutanoyl-CoA + Acceptor <=> 2-Methylbut-2-enoyl-CoA + Reduced acceptor (R03172, EC 1.3.8.7). Catalysed by acyl-CoA dehydrogenase: VSH64_22170, VSH64_31815, VSH64_45930.
- 2-Methylbut-2-enoyl-CoA => (2S,3S)-3-Hydroxy-2-methylbutanoyl-CoA. (2S,3S)-3-Hydroxy-2-methylbutanoyl-CoA <=> 2-Methylbut-2-enoyl-CoA + H2O (R04204, EC 4.2.1.17). Catalysed by enoyl-CoA hydratase: VSH64_06600, VSH64_27500, VSH64_46215; 3-hydroxyacyl-CoA dehydrogenase / enoyl-CoA hydratase / 3-hydroxybutyryl-CoA epimerase: VSH64_28870.
- (2S,3S)-3-Hydroxy-2-methylbutanoyl-CoA <=> 2-Methylacetoacetyl-CoA. (2S,3S)-3-Hydroxy-2-methylbutanoyl-CoA + NAD+ <=> 2-Methylacetoacetyl-CoA + NADH + H+ (R04203, EC 1.1.1.35). Catalysed by 3-hydroxyacyl-CoA dehydrogenase / enoyl-CoA hydratase / 3-hydroxybutyryl-CoA epimerase: VSH64_28870.
- 2-Methylacetoacetyl-CoA => Propanoyl-CoA + Acetyl-CoA. Propanoyl-CoA + Acetyl-CoA <=> CoA + 2-Methylacetoacetyl-CoA (R00927, EC 2.3.1.16). Catalysed by acetyl-CoA acyltransferase: VSH64_02505.
- Acetyl-CoA <=> Acetoacetyl-CoA. 2 Acetyl-CoA <=> CoA + Acetoacetyl-CoA (R00238, EC 2.3.1.16, 2.3.1.9). Catalysed by acetyl-CoA C-acetyltransferase: VSH64_28875, VSH64_29875, VSH64_36320; acetyl-CoA acyltransferase: VSH64_02505.
- [Dihydrolipoyllysine-residue (2-methylpropanoyl)transferase] S-(2-methylpropanoyl)dihydrolipoyllysine => 2-Methylpropanoyl-CoA + Enzyme N6-(dihydrolipoyl)lysine. 2-Methylpropanoyl-CoA + Enzyme N6-(dihydrolipoyl)lysine <=> CoA + [Dihydrolipoyllysine-residue (2-methylpropanoyl)transferase] S-(2-methylpropanoyl)dihydrolipoyllysine (R02662, EC 2.3.1.168). Catalysed by 2-oxoisovalerate dehydrogenase E2 component (dihydrolipoyl transacylase): VSH64_26725, VSH64_36230.
- 2-Methylpropanoyl-CoA => 2-Methylprop-2-enoyl-CoA. 2-Methylpropanoyl-CoA + Acceptor <=> 2-Methylprop-2-enoyl-CoA + Reduced acceptor (R02661, EC 1.3.8.7). Catalysed by acyl-CoA dehydrogenase: VSH64_22170, VSH64_31815, VSH64_45930.
- 2-Methylprop-2-enoyl-CoA => (S)-3-Hydroxyisobutyryl-CoA. 2-Methylprop-2-enoyl-CoA + H2O <=> (S)-3-Hydroxyisobutyryl-CoA (R04224, EC 4.2.1.17). Catalysed by enoyl-CoA hydratase: VSH64_06600, VSH64_27500, VSH64_46215; 3-hydroxyacyl-CoA dehydrogenase / enoyl-CoA hydratase / 3-hydroxybutyryl-CoA epimerase: VSH64_28870.
- (S)-Methylmalonate semialdehyde => Methylmalonate. (S)-Methylmalonate semialdehyde + NAD+ + H2O <=> Methylmalonate + NADH + H+ (R03869, EC 1.2.1.3). Catalysed by aldehyde dehydrogenase (NAD+): VSH64_10590, VSH64_17150, VSH64_41945.
- Methylmalonate => (R)-Methylmalonyl-CoA. Methylmalonate + CoA + ATP <=> (R)-Methylmalonyl-CoA + AMP + Diphosphate (R03383, EC 6.2.1.-). Catalysed by malonyl-CoA/methylmalonyl-CoA synthetase: VSH64_41270.
- 3-Methylcrotonyl-CoA <=> 3-Hydroxyisovaleryl-CoA. 3-Hydroxyisovaleryl-CoA <=> 3-Methylcrotonyl-CoA + H2O (R04137, EC 4.2.1.17). Catalysed by enoyl-CoA hydratase: VSH64_06600, VSH64_27500, VSH64_46215; 3-hydroxyacyl-CoA dehydrogenase / enoyl-CoA hydratase / 3-hydroxybutyryl-CoA epimerase: VSH64_28870.
- Acetoacetate => Acetoacetyl-CoA. ATP + Acetoacetate + CoA <=> AMP + Diphosphate + Acetoacetyl-CoA (R01357, EC 6.2.1.16). Catalysed by acetoacetyl-CoA synthetase: VSH64_38635.
- L-Valine <=> 3-Methyl-2-oxobutanoic acid. L-Valine + 2-Oxoglutarate <=> 3-Methyl-2-oxobutanoic acid + L-Glutamate (R01214, EC 2.6.1.42). Catalysed by branched-chain amino acid aminotransferase: VSH64_00120.
- 2-Methyl-3-oxopropanoate => Propanoyl-CoA. 2-Methyl-3-oxopropanoate + CoA + NAD+ <=> Propanoyl-CoA + CO2 + NADH + H+ (R00922, EC 1.2.1.27). Catalysed by malonate-semialdehyde dehydrogenase (acetylating) / methylmalonate-semialdehyde dehydrogenase: VSH64_07595, VSH64_22590, VSH64_47365.
- L-Isoleucine <=> (S)-3-Methyl-2-oxopentanoic acid. L-Isoleucine + 2-Oxoglutarate <=> (S)-3-Methyl-2-oxopentanoic acid + L-Glutamate (R02199, EC 2.6.1.42). Catalysed by branched-chain amino acid aminotransferase: VSH64_00120.
- L-3-Aminoisobutanoate <=> (S)-Methylmalonate semialdehyde. L-3-Aminoisobutanoate + 2-Oxoglutarate <=> (S)-Methylmalonate semialdehyde + L-Glutamate (R04188, EC 2.6.1.22). Catalysed by 4-aminobutyrate aminotransferase / (S)-3-amino-2-methylpropionate transaminase / 5-aminovalerate transaminase: gabT (VSH64_43495).

## Modules complete in this genome
- Propanoyl-CoA metabolism, propanoyl-CoA => succinyl-CoA (M00741)
